L-tryptophan biosynthesis in Polynucleobacter arcticus

Class: Amino-acid biosynthesis. Proteins placed by automatic annotation (unreviewed entries).

Sub-pathway: L-tryptophan from chorismate
Step 1 of 5: anthranilate synthase (EC 4.1.3.27). Genes: trpE (DN92_00760, A0A6M9PKA1)
  chorismate + L-glutamine = anthranilate + pyruvate + L-glutamate + H(+) [RHEA:21732]
Step 2 of 5: anthranilate phosphoribosyltransferase (EC 2.4.2.18). Genes: trpD (DN92_00750, A0A6M9PPE2)
  N-(5-phospho-beta-D-ribosyl)anthranilate + diphosphate = 5-phospho-alpha-D-ribose 1-diphosphate + anthranilate [RHEA:11768]
Step 3 of 5: phosphoribosylanthranilate isomerase (EC 5.3.1.24). Genes: trpF (DN92_05315, A0A6M9PCT0)
  N-(5-phospho-beta-D-ribosyl)anthranilate = 1-(2-carboxyphenylamino)-1-deoxy-D-ribulose 5-phosphate [RHEA:21540]
Step 4 of 5: indole-3-glycerol-phosphate synthase (EC 4.1.1.48). Genes: trpC (DN92_00745, A0A6M9PL48)
  1-(2-carboxyphenylamino)-1-deoxy-D-ribulose 5-phosphate + H(+) = (1S,2R)-1-C-(indol-3-yl)glycerol 3-phosphate + CO2 + H2O [RHEA:23476]
Step 5 of 5: tryptophan synthase (EC 4.2.1.20). Genes: trpB (DN92_05320, A0A6M9PJE0), trpA (DN92_05325, A0A6M9PKR5)
  (1S,2R)-1-C-(indol-3-yl)glycerol 3-phosphate + L-serine = D-glyceraldehyde 3-phosphate + L-tryptophan + H2O [RHEA:10532]
